Triacylglycerol biosynthesis in Hordeum vulgare subsp. vulgare

Class: Glycerolipid metabolism. Proteins placed by automatic annotation (unreviewed entries).

Member: diacylglycerol O-acyltransferase (EC 2.3.1.20). Genes: F2EJJ8
  an acyl-CoA + a 1,2-diacyl-sn-glycerol = a triacyl-sn-glycerol + CoA [RHEA:10868]
Member: diacylglycerol O-acyltransferase (EC 2.3.1.20); long-chain-alcohol O-fatty-acyltransferase (EC 2.3.1.75). Genes: F2CPX1, F2CRZ8, F2CUM4, F2DDN3, F2DEV2, F2DRX0, F2E4Q3, F2ED52, F2EI11, F2ELX7, LOC123400102 (A0A287S141), LOC123406073 (A0A287TD77), LOC123444117 (A0A8I6WSM7), HORVU.MOREX.r3.3HG0280430 (A0A8I6X8W9), LOC123442391 (A0A8I6X9T8), LOC123444517 (A0A8I6XGC8), LOC123442368 (A0A8I6XHJ8), LOC123442392 (A0A8I6XN79), HORVU.MOREX.r3.5HG0499260 (A0A8I6XS72), LOC123439395 (A0A8I6XUN4), HORVU.MOREX.r3.5HG0499290 (A0A8I6Y0S2), LOC123410488 (A0A8I6YBI4), HORVU.MOREX.r3.6HG0538870 (A0A8I6YFE4), LOC123398997 (A0A8I6YIP8), HORVU.MOREX.r3.2HG0106400 (A0A8I7B4Q8), LOC123400099 (A0A8I7B9J9), LOC123413151 (A0A8I7BI96)
  an acyl-CoA + a 1,2-diacyl-sn-glycerol = a triacyl-sn-glycerol + CoA [RHEA:10868]
  a long chain fatty alcohol + a fatty acyl-CoA = a long-chain alcohol wax ester + CoA [RHEA:38443]
Other members. Genes: F2DB78, F2E686, LOC123449726 (A0A8I6W813), LOC123397882 (A0A8I6XRP3), LOC123411072 (A0A8I6YH07), LOC123427522 (A0A8I7B0Q5)
